Organism: Paenirhodobacter hankyongi. Proteins placed by automatic annotation (unreviewed entries).

Sub-pathway: glycolate from 2-phosphoglycolate
Step 1 of 1: phosphoglycolate phosphatase (EC 3.1.3.18). Genes: gph (DYS74_06955, A0A421BRP4)
  2-phosphoglycolate + H2O = glycolate + phosphate [RHEA:14369]

Pathway: glycolate biosynthesis (organic acid metabolism) in Paenirhodobacter hankyongi.
